Organism: Canis lupus familiaris

Ligands in cell-cell communication lists:
- ADGRB1: listed by ConnectomeDB2025; inferred from the human pair; PMID 30477585
- MAG: listed by ConnectomeDB2025; inferred from the human pair; PMID 15673660

Receptor: RTN4RL2